A KEGG organism pathway
Organism: Corynebacterium vitaeruminis (Prokaryotes > Bacteria > Actinomycetota > Corynebacterium)
Projected from a reference pathway through KEGG orthologs, so not all of it need apply to this organism.

Reactions:
  L-Tyrosine => L-Tyrosyl-tRNA(Tyr). ATP + L-Tyrosine + tRNA(Tyr) <=> AMP + Diphosphate + L-Tyrosyl-tRNA(Tyr) (R02918, EC 6.1.1.1). Catalysed by tyrosyl-tRNA synthetase: B843_06640.
  L-Alanine => L-Alanyl-tRNA. ATP + L-Alanine + tRNA(Ala) <=> AMP + Diphosphate + L-Alanyl-tRNA (R03038, EC 6.1.1.7). Catalysed by alanyl-tRNA synthetase: alaS (B843_07630).
  L-Arginine => L-Arginyl-tRNA(Arg). ATP + L-Arginine + tRNA(Arg) <=> AMP + Diphosphate + L-Arginyl-tRNA(Arg) (R03646, EC 6.1.1.19). Catalysed by arginyl-tRNA synthetase: argS (B843_05750).
  L-Asparaginyl-tRNA(Asn) => L-Aspartyl-tRNA(Asn). L-Asparaginyl-tRNA(Asn) + L-Glutamate + Orthophosphate + ADP <=> L-Aspartyl-tRNA(Asn) + L-Glutamine + ATP + H2O (R04212, EC 6.3.5.6). Catalysed by aspartyl-tRNA(Asn)/glutamyl-tRNA(Gln) amidotransferase subunit A: gatA (B843_05995); aspartyl-tRNA(Asn)/glutamyl-tRNA(Gln) amidotransferase subunit B: gatB (B843_06030); aspartyl-tRNA(Asn)/glutamyl-tRNA(Gln) amidotransferase subunit C: gatC (B843_05990).
  L-Cysteine => L-Cysteinyl-tRNA(Cys). ATP + L-Cysteine + tRNA(Cys) <=> AMP + Diphosphate + L-Cysteinyl-tRNA(Cys) (R03650, EC 6.1.1.16). Catalysed by cysteinyl-tRNA synthetase: cysS (B843_11085).
  Glutaminyl-tRNA => L-Glutamyl-tRNA(Gln). Glutaminyl-tRNA + L-Glutamate + Orthophosphate + ADP <=> L-Glutamyl-tRNA(Gln) + L-Glutamine + ATP + H2O (R03905, EC 6.3.5.7). Catalysed by aspartyl-tRNA(Asn)/glutamyl-tRNA(Gln) amidotransferase subunit A: gatA; aspartyl-tRNA(Asn)/glutamyl-tRNA(Gln) amidotransferase subunit B: gatB; aspartyl-tRNA(Asn)/glutamyl-tRNA(Gln) amidotransferase subunit C: gatC.
  Glycine => Glycyl-tRNA(Gly). ATP + Glycine + tRNA(Gly) <=> AMP + Diphosphate + Glycyl-tRNA(Gly) (R03654, EC 6.1.1.14). Catalysed by glycyl-tRNA synthetase: B843_09485.
  L-Histidine => L-Histidyl-tRNA(His). ATP + L-Histidine + tRNA(His) <=> AMP + Diphosphate + L-Histidyl-tRNA(His) (R03655, EC 6.1.1.21). Catalysed by histidyl-tRNA synthetase: hisS (B843_07695).
  L-Isoleucine => L-Isoleucyl-tRNA(Ile). ATP + L-Isoleucine + tRNA(Ile) <=> AMP + Diphosphate + L-Isoleucyl-tRNA(Ile) (R03656, EC 6.1.1.5). Catalysed by isoleucyl-tRNA synthetase: ileS (B843_08915).
  L-Leucine => L-Leucyl-tRNA. ATP + L-Leucine + tRNA(Leu) <=> AMP + Diphosphate + L-Leucyl-tRNA (R03657, EC 6.1.1.4). Catalysed by leucyl-tRNA synthetase: leuS (B843_12735).
  L-Lysine => L-Lysyl-tRNA. ATP + L-Lysine + tRNA(Lys) <=> AMP + Diphosphate + L-Lysyl-tRNA (R03658, EC 6.1.1.6). Catalysed by lysyl-tRNA synthetase, class II: lysS (B843_11155).
  L-Methionine => L-Methionyl-tRNA. ATP + L-Methionine + tRNA(Met) <=> AMP + Diphosphate + L-Methionyl-tRNA (R03659, EC 6.1.1.10). Catalysed by methionyl-tRNA synthetase: B843_04655.
  L-Methionyl-tRNA + 10-Formyltetrahydrofolate <=> Tetrahydrofolate + N-Formylmethionyl-tRNA (R03940, EC 2.1.2.9). Catalysed by methionyl-tRNA formyltransferase: fmt (B843_07480).
  L-Phenylalanine => L-Phenylalanyl-tRNA(Phe). ATP + L-Phenylalanine + tRNA(Phe) <=> AMP + Diphosphate + L-Phenylalanyl-tRNA(Phe) (R03660, EC 6.1.1.20). Catalysed by phenylalanyl-tRNA synthetase alpha chain: pheS (B843_06570); phenylalanyl-tRNA synthetase beta chain: pheT (B843_06575).
  L-Proline => L-Prolyl-tRNA(Pro). ATP + L-Proline + tRNA(Pro) <=> AMP + Diphosphate + L-Prolyl-tRNA(Pro) (R03661, EC 6.1.1.15). Catalysed by prolyl-tRNA synthetase: B843_08275.
  L-Serine => L-Seryl-tRNA(Ser). ATP + L-Serine + tRNA(Ser) <=> AMP + Diphosphate + L-Seryl-tRNA(Ser) (R03662, EC 6.1.1.11). Catalysed by seryl-tRNA synthetase: B843_12215.
  L-Threonine => L-Threonyl-tRNA(Thr). ATP + L-Threonine + tRNA(Thr) <=> AMP + Diphosphate + L-Threonyl-tRNA(Thr) (R03663, EC 6.1.1.3). Catalysed by threonyl-tRNA synthetase: thrS (B843_07810).
  L-Tryptophan => L-Tryptophanyl-tRNA(Trp). ATP + L-Tryptophan + tRNA(Trp) <=> AMP + Diphosphate + L-Tryptophanyl-tRNA(Trp) (R03664, EC 6.1.1.2). Catalysed by tryptophanyl-tRNA synthetase: B843_02825.
  L-Valine => L-Valyl-tRNA(Val). ATP + L-Valine + tRNA(Val) <=> AMP + Diphosphate + L-Valyl-tRNA(Val) (R03665, EC 6.1.1.9). Catalysed by valyl-tRNA synthetase: valS (B843_09925).
  L-Aspartate => L-Aspartyl-tRNA(Asp). tRNA(Asp) + L-Aspartate + ATP <=> L-Aspartyl-tRNA(Asp) + Diphosphate + AMP (R05577, EC 6.1.1.12). Catalysed by aspartyl-tRNA synthetase: aspS (B843_07645).
  L-Glutamate => L-Glutamyl-tRNA(Glu). tRNA(Glu) + L-Glutamate + ATP <=> L-Glutamyl-tRNA(Glu) + Diphosphate + AMP (R05578, EC 6.1.1.17). Catalysed by glutamyl-tRNA synthetase: gltX (B843_06185), B843_01265.
  L-Serine => L-Seryl-tRNA(Sec). ATP + L-Serine + tRNA(Sec) <=> AMP + Diphosphate + L-Seryl-tRNA(Sec) (R08218, EC 6.1.1.11). Catalysed by seryl-tRNA synthetase: B843_12215.

Other genes on the map:
  B843_t12994: tRNA-Ala [K14218]
  B843_t13082: tRNA-Ala [K14218]
  B843_t13024: tRNA-Ala [K14218]
  B843_t13032: tRNA-Arg [K14219]
  B843_t13026: tRNA-Arg [K14219]
  B843_t13002: tRNA-Arg [K14219]
  B843_t13072: tRNA-Arg [K14219]
  B843_t13062: tRNA-Asn [K14220]
  B843_t13066: tRNA-Asn [K14220]
  B843_t13088: tRNA-Asp [K14221]
  B843_t13086: tRNA-Asp [K14221]
  B843_t13050: tRNA-Cys [K14222]
  B843_t13034: tRNA-Gln [K14223]
  B843_t13028: tRNA-Gln [K14223]
  B843_t13038: tRNA-Glu [K14224]
  B843_t13090: tRNA-Glu [K14224]
  B843_t13036: tRNA-Glu [K14224]
  B843_t13070: tRNA-Gly [K14225]
  B843_t13096: tRNA-Gly [K14225]
  B843_t13056: tRNA-Gly [K14225]
  B843_t13046: tRNA-Gly [K14225]
  B843_t13052: tRNA-Gly [K14225]
  B843_t13074: tRNA-His [K14226]
  B843_t12992: tRNA-Ile [K14227]
  B843_t13044: tRNA-Leu [K14228]
  B843_t13030: tRNA-Leu [K14228]
  B843_t13080: tRNA-Leu [K14228]
  B843_t12996: tRNA-Leu [K14228]
  B843_t13040: tRNA-Leu [K14228]
  B843_t13076: tRNA-Lys [K14229]
  B843_t13078: tRNA-Lys [K14229]
  B843_t13092: tRNA-Lys [K14229]
  B843_t13018: tRNA-Met [K14230]
  B843_t13022: tRNA-Met [K14230]
  B843_t13064: tRNA-Met [K14230]
  B843_t13084: tRNA-Phe [K14231]
  B843_t13010: tRNA-Pro [K14232]
  B843_t13042: tRNA-Pro [K14232]
  B843_t13068: tRNA-Pro [K14232]
  B843_t13004: tRNA-OTHER [K14233]
  B843_t12998: tRNA-Ser [K14233]
  B843_t13000: tRNA-Ser [K14233]
  B843_t13008: tRNA-Ser [K14233]
  B843_t13006: tRNA-Ser [K14233]
  B843_t13012: tRNA-Thr [K14234]
  B843_t13016: tRNA-Thr [K14234]
  B843_t13094: tRNA-Thr [K14234]
  B843_t13020: tRNA-Trp [K14235]
  B843_t13014: tRNA-Tyr [K14236]
  B843_t13048: tRNA-Val [K14237]
  B843_t13054: tRNA-Val [K14237]
  B843_t13058: tRNA-Val [K14237]
  B843_t13060: tRNA-Val [K14237]

This pathway is Aminoacyl-tRNA biosynthesis - Corynebacterium vitaeruminis.
KEGG pathway cvt00970
Class: Genetic Information Processing > Translation
